A KEGG organism pathway
Organism: Uruburuella suis (Prokaryotes > Bacteria > Betaproteobacteria > Uruburuella)
Genes are placed on KEGG's reference pathway by orthology. The organism may not use every step.

Reaction sequence 1
1. Catechol => cis,cis-Muconate. Catechol + Oxygen <=> cis,cis-Muconate (R00817, EC 1.13.11.1). Catalysed by catechol 1,2-dioxygenase: catA (LVJ78_07345).
2. cis,cis-Muconate <=> (S)-5-Oxo-2,5-dihydrofuran-2-acetate (R06989, EC 5.5.1.1). Catalysed by muconate cycloisomerase: LVJ78_07335.
3. (S)-5-Oxo-2,5-dihydrofuran-2-acetate <=> 2-Oxo-2,3-dihydrofuran-5-acetate (R06990, EC 5.3.3.4). Catalysed by muconolactone D-isomerase: catC (LVJ78_07340).
4. 2-Oxo-2,3-dihydrofuran-5-acetate => 3-Oxoadipate. 2-Oxo-2,3-dihydrofuran-5-acetate + H2O <=> 3-Oxoadipate (R02991, EC 3.1.1.24). Catalysed by 3-oxoadipate enol-lactonase: pcaD (LVJ78_07390).

Reaction sequence 2
1. Benzene => Phenol. Benzene + Oxygen + NADH + H+ <=> Phenol + NAD+ + H2O (R10042, EC 1.14.13.244). Catalysed by phenol/toluene 2-monooxygenase (NADH) P3/A3: LVJ78_03630; phenol/toluene 2-monooxygenase (NADH) P1/A1: LVJ78_03620; phenol/toluene 2-monooxygenase (NADH) P2/A2: LVJ78_03625; phenol/toluene 2-monooxygenase (NADH) P4/A4: LVJ78_03635; phenol/toluene 2-monooxygenase (NADH) P5/A5: LVJ78_03640; phenol/toluene 2-monooxygenase (NADH) P0/A0: LVJ78_03615.
2. Phenol => Catechol. Phenol + Oxygen + NADH + H+ <=> Catechol + NAD+ + H2O (R10043, EC 1.14.13.244). Catalysed by phenol/toluene 2-monooxygenase (NADH) P3/A3: LVJ78_03630; phenol/toluene 2-monooxygenase (NADH) P1/A1: LVJ78_03620; phenol/toluene 2-monooxygenase (NADH) P2/A2: LVJ78_03625; phenol/toluene 2-monooxygenase (NADH) P4/A4: LVJ78_03635; phenol/toluene 2-monooxygenase (NADH) P5/A5: LVJ78_03640; phenol/toluene 2-monooxygenase (NADH) P0/A0: LVJ78_03615.

Further reactions
* Cyclohexane-1-carboxylate => trans-4-Hydroxycyclohexanecarboxylate. Cyclohexane-1-carboxylate + 2 Reduced ferredoxin + Oxygen + 2 H+ <=> trans-4-Hydroxycyclohexanecarboxylate + 2 Oxidized ferredoxin + H2O (R13327, EC 1.14.15.40). Catalysed by ferredoxin, 2Fe-2S: fdx (LVJ78_05390).
* Catechol => 2-Hydroxymuconate semialdehyde. Catechol + Oxygen <=> 2-Hydroxymuconate semialdehyde (R00816, EC 1.13.11.2). Catalysed by catechol 2,3-dioxygenase: LVJ78_03670.
* 2-Hydroxy-2,4-pentadienoate => 4-Hydroxy-2-oxopentanoate. 2-Hydroxy-2,4-pentadienoate + H2O <=> 4-Hydroxy-2-oxopentanoate (R02601, EC 4.2.1.80). Catalysed by 2-oxopent-4-enoate/cis-2-oxohex-4-enoate hydratase: dmpE (LVJ78_03680).
* 4-Hydroxy-2-oxopentanoate => Acetaldehyde + Pyruvate. Acetaldehyde + Pyruvate <=> 4-Hydroxy-2-oxopentanoate (R00750, EC 4.1.3.39). Catalysed by 4-hydroxy-2-oxovalerate/4-hydroxy-2-oxohexanoate aldolase: dmpG (LVJ78_03650).
* Acetaldehyde <=> Acetyl-CoA. Acetaldehyde + CoA + NAD+ <=> Acetyl-CoA + NADH + H+ (R00228, EC 1.2.1.10). Catalysed by acetaldehyde/propanal dehydrogenase: LVJ78_03645.
* 2-Hydroxymuconate semialdehyde => 2-Hydroxymuconate. 2-Hydroxymuconate semialdehyde + NAD+ + H2O <=> 2-Hydroxymuconate + NADH + H+ (R02762, EC 1.2.1.85). Catalysed by aminomuconate-semialdehyde/2-hydroxymuconate-6-semialdehyde dehydrogenase: LVJ78_03675.
* 2-Hydroxymuconate <=> gamma-Oxalocrotonate (R03966, EC 5.3.2.6). Catalysed by 4-oxalocrotonate tautomerase: LVJ78_03660.
* gamma-Oxalocrotonate => 2-Hydroxy-2,4-pentadienoate. gamma-Oxalocrotonate <=> 2-Hydroxy-2,4-pentadienoate + CO2 (R02602, EC 4.1.1.77). Catalysed by 2-oxo-3-hexenedioate decarboxylase: dmpH (LVJ78_03655).
* 3-Oxoadipate => 3-Oxoadipyl-CoA. Succinyl-CoA + 3-Oxoadipate <=> Succinate + 3-Oxoadipyl-CoA (R02990, EC 2.8.3.6). Catalysed by 3-oxoadipate CoA-transferase, alpha subunit: LVJ78_07375; 3-oxoadipate CoA-transferase, beta subunit: LVJ78_07380.
* 3-Oxoadipyl-CoA => Succinyl-CoA + Acetyl-CoA. Succinyl-CoA + Acetyl-CoA <=> CoA + 3-Oxoadipyl-CoA (R00829, EC 2.3.1.16, 2.3.1.174). Catalysed by acetyl-CoA acyltransferase: LVJ78_00070; 3-oxoadipyl-CoA thiolase: pcaF (LVJ78_07385).
* 3-Hydroxypimeloyl-CoA => 3-Oxopimeloyl-CoA. 3-Hydroxypimeloyl-CoA + NAD+ <=> 3-Oxopimeloyl-CoA + NADH + H+ (R05305, EC 1.1.1.35). Catalysed by 3-hydroxyacyl-CoA dehydrogenase: LVJ78_00075.
* 3-Oxopimeloyl-CoA => Glutaryl-CoA. 3-Oxopimeloyl-CoA + CoA <=> Glutaryl-CoA + Acetyl-CoA (R05586, EC 2.3.1.16). Catalysed by acetyl-CoA acyltransferase: LVJ78_00070.
* Acetoacetyl-CoA => Acetyl-CoA. 2 Acetyl-CoA <=> CoA + Acetoacetyl-CoA (R00238, EC 2.3.1.16, 2.3.1.9). Catalysed by acetyl-CoA C-acetyltransferase: LVJ78_06520; acetyl-CoA acyltransferase: LVJ78_00070.
* 3-Sulfocatechol => 2-Hydroxymuconate. 3-Sulfocatechol + Oxygen + H2O <=> 2-Hydroxymuconate + Sulfite (R07795, EC 1.13.11.2). Catalysed by catechol 2,3-dioxygenase: LVJ78_03670.
* Benzoate => (1R,6S)-1,6-Dihydroxycyclohexa-2,4-diene-1-carboxylate. Benzoate + NADH + H+ + Oxygen <=> (1R,6S)-1,6-Dihydroxycyclohexa-2,4-diene-1-carboxylate + NAD+ (R05621, EC 1.14.12.10). Catalysed by benzoate/toluate 1,2-dioxygenase subunit alpha: benA (LVJ78_07350); benzoate/toluate 1,2-dioxygenase subunit beta: benB (LVJ78_07355); benzoate/toluate 1,2-dioxygenase reductase component: LVJ78_07360.
* (1R,6S)-1,6-Dihydroxycyclohexa-2,4-diene-1-carboxylate => Catechol. (1R,6S)-1,6-Dihydroxycyclohexa-2,4-diene-1-carboxylate + NAD+ <=> Catechol + NADH + CO2 + H+ (R00813, EC 1.3.1.25). Catalysed by dihydroxycyclohexadiene carboxylate dehydrogenase: LVJ78_07365.
* Benzoate => (1R,6S)-1,6-Dihydroxycyclohexa-2,4-diene-1-carboxylate. Benzoate + NADPH + H+ + Oxygen <=> (1R,6S)-1,6-Dihydroxycyclohexa-2,4-diene-1-carboxylate + NADP+ (R05622, EC 1.14.12.10). Catalysed by benzoate/toluate 1,2-dioxygenase subunit alpha: benA; benzoate/toluate 1,2-dioxygenase subunit beta: benB; benzoate/toluate 1,2-dioxygenase reductase component: LVJ78_07360.

This pathway is Benzoate degradation - Uruburuella suis.
KEGG pathway usu00362
Class: Metabolism > Xenobiotics biodegradation and metabolism

Modules complete in this genome
* Benzene degradation, benzene => catechol (M00548)
* Benzoate degradation, benzoate => catechol / methylbenzoate => methylcatechol (M00551)
* Catechol ortho-cleavage, catechol => 3-oxoadipate (M00568)
* Catechol meta-cleavage, catechol => acetyl-CoA / 4-methylcatechol => propanoyl-CoA (M00569)
